A KEGG organism pathway
Organism: Rhinolophus hipposideros (lesser horseshoe bat) (Eukaryotes > Animals > Mammals > Chiroptera)
Projected from a reference pathway through KEGG orthologs, so not all of it need apply to this organism.
Only part of this genome's gene assignments is listed here.

Reactions
  Aldophosphamide => 4-Glutathionyl cyclophosphamide. Aldophosphamide + Glutathione <=> 4-Glutathionyl cyclophosphamide + H2O (R08280, EC 2.5.1.18). Catalysed by prostaglandin-H2 D-isomerase / glutathione transferase: HPGDS (308499162); glutathione S-transferase kappa 1: GSTK1 (308492801).
  Aldophosphamide => Alcophosphamide. Aldophosphamide + NADH + H+ <=> Alcophosphamide + NAD+ (R08281, EC 1.1.1.1). Catalysed by alcohol dehydrogenase 6: ADH6 (308510403); alcohol dehydrogenase 4: ADH4 (308508415).
  Lidocaine (JP19/USP/INN) => Monoethylglycinexylidide. Lidocaine <=> Monoethylglycinexylidide (R08293, EC 1.14.14.1). Catalysed by cytochrome P450 family 1 subfamily A2: CYP1A2 (308497724).
  Lidocaine (JP19/USP/INN) => 3-Hydroxylidocaine. Lidocaine + NADPH + Oxygen + H+ <=> 3-Hydroxylidocaine + NADP+ + H2O (R08294, EC 1.14.14.1). Catalysed by cytochrome P450 family 1 subfamily A2: CYP1A2.
  2-Phenyl-1,3-propanediol monocarbamate => 3-Carbamoyl-2-phenylpropionaldehyde. 2-Phenyl-1,3-propanediol monocarbamate + NAD+ <=> 3-Carbamoyl-2-phenylpropionaldehyde + NADH + H+ (R08306, EC 1.1.1.1). Catalysed by alcohol dehydrogenase 6: ADH6; alcohol dehydrogenase 4: ADH4.
  4-Hydroxy-5-phenyltetrahydro-1,3-oxazin-2-one => 5-Phenyl-1,3-oxazinane-2,4-dione. 4-Hydroxy-5-phenyltetrahydro-1,3-oxazin-2-one + NAD+ <=> 5-Phenyl-1,3-oxazinane-2,4-dione + NADH + H+ (R08310, EC 1.1.1.1). Catalysed by alcohol dehydrogenase 6: ADH6; alcohol dehydrogenase 4: ADH4.
  Citalopram aldehyde => Citalopram propionic acid. Citalopram aldehyde + H2O + Oxygen <=> Citalopram propionic acid + Hydrogen peroxide (R08349, EC 1.2.3.1). Catalysed by aldehyde oxidase: LOC308498560 (308498560), LOC308498561 (308498561), LOC308498977 (308498977), LOC308498978 (308498978).

Name of this pathway: Drug metabolism - cytochrome P450 - Rhinolophus hipposideros (lesser horseshoe bat)
KEGG pathway rhii00982
Class: Metabolism > Xenobiotics biodegradation and metabolism
